L-tryptophan biosynthesis in Chroococcidiopsis thermalis PCC 7203

Class: Amino-acid biosynthesis. Proteins placed by automatic annotation (unreviewed entries).

Sub-pathway: L-tryptophan from chorismate
Step 1 of 5: anthranilate synthase (EC 4.1.3.27). Genes: Chro_3140 (K9U0I9), trpE (Chro_4754, K9U5M9)
  chorismate + L-glutamine = anthranilate + pyruvate + L-glutamate + H(+) [RHEA:21732]
Step 2 of 5: anthranilate phosphoribosyltransferase (EC 2.4.2.18). Genes: trpD (Chro_1881, K9TX46)
  N-(5-phospho-beta-D-ribosyl)anthranilate + diphosphate = 5-phospho-alpha-D-ribose 1-diphosphate + anthranilate [RHEA:11768]
Step 3 of 5: phosphoribosylanthranilate isomerase (EC 5.3.1.24). Genes: trpF (Chro_1411, K9TVS7)
  N-(5-phospho-beta-D-ribosyl)anthranilate = 1-(2-carboxyphenylamino)-1-deoxy-D-ribulose 5-phosphate [RHEA:21540]
Step 4 of 5: indole-3-glycerol-phosphate synthase (EC 4.1.1.48). Genes: trpC (Chro_2879, K9U157), trpC (Chro_3141, K9U1V5)
  1-(2-carboxyphenylamino)-1-deoxy-D-ribulose 5-phosphate + H(+) = (1S,2R)-1-C-(indol-3-yl)glycerol 3-phosphate + CO2 + H2O [RHEA:23476]
Step 5 of 5: tryptophan synthase (EC 4.2.1.20). Genes: trpB (Chro_1239, K9TW48), trpB (Chro_3143, K9U195), trpA (Chro_3142, K9U2Z1), trpA (Chro_4860, K9U600)
  (1S,2R)-1-C-(indol-3-yl)glycerol 3-phosphate + L-serine = D-glyceraldehyde 3-phosphate + L-tryptophan + H2O [RHEA:10532]
